One subsystem of AGORA2 Paeniclostridium sordellii R28058, a genome-scale metabolic model of Paeniclostridium sordellii R28058, version 2.01: 13 reactions and 9 genes.
Reactions are grouped by the subsystem they have in other AGORA2 strains.

1. 3-deoxy-D-arabino-heptulosonate 7-phosphate synthetase, EC 4.1.2.15
   D-Erythrose 4-phosphate + H2O + Phosphoenolpyruvate -> 2-Dehydro-3-deoxy-D-arabino-heptonate 7-phosphate + phosphate  (cytoplasm)
   Genes: Paeniclostridium_sordellii_R28058__.RAST.CDS.982 and unknown genes

2. 3-dehydroquinate synthase, EC 4.2.3.4
   2-Dehydro-3-deoxy-D-arabino-heptonate 7-phosphate -> 3-Dehydroquinate + phosphate  (cytoplasm)
   Genes: Paeniclostridium_sordellii_R28058__.RAST.CDS.2735

3. 3-dehydroquinate dehydratase, irreversible, EC 4.2.1.10
   3-Dehydroquinate -> 3-Dehydroshikimate + H2O  (cytoplasm)
   Genes: Paeniclostridium_sordellii_R28058__.RAST.CDS.2588

4. shikimate dehydrogenase, EC 1.1.1.25
   3-Dehydroshikimate + H+ + NADPH <-> NADP+ + Shikimate  (cytoplasm)
   Genes: Paeniclostridium_sordellii_R28058__.RAST.CDS.2594

5. shikimate kinase, EC 2.7.1.71
   ATP + Shikimate -> ADP + H+ + Shikimate 5-phosphate  (cytoplasm)
   Genes: Paeniclostridium_sordellii_R28058__.RAST.CDS.2589

6. 3-phosphoshikimate 1-carboxyvinyltransferase, EC 2.5.1.19
   Phosphoenolpyruvate + Shikimate 5-phosphate <-> 5-O-(1-Carboxyvinyl)-3-phosphoshikimate + phosphate  (cytoplasm)
   Genes: Paeniclostridium_sordellii_R28058__.RAST.CDS.2734

7. chorismate synthase, EC 4.2.3.5
   5-O-(1-Carboxyvinyl)-3-phosphoshikimate -> chorismate + phosphate  (cytoplasm)
   Genes: Paeniclostridium_sordellii_R28058__.RAST.CDS.2736

8. chorismate mutase, EC 5.4.99.5
   chorismate -> Prephenate  (cytoplasm)
   Genes: Paeniclostridium_sordellii_R28058__.RAST.CDS.1478

9. L-arogenate:2-oxoglutarate aminotransferase, EC 2.6.1.57
   L-Arogenate + Oxaloacetate <-> L-aspartate + Prephenate  (cytoplasm)
   Genes: Paeniclostridium_sordellii_R28058__.RAST.CDS.2563

10. Phenylacetate Coenzyme A Ligase, EC 6.2.1.30
   ATP + CoA + phenylacetate -> AMP + phenylacetyl-CoA(4-) + Diphosphate  (cytoplasm)

11. predicted multicomponent oxygenase/reductase subunit for phenylacetic acid degradation, EC 1.14.13.149
   H2O + O2 + phenylacetyl-CoA(4-) -> cis-dihydrodiol derivative of phenylacetyl-CoA  (cytoplasm)

12. Beta-ketoadipyl-CoA thiolase, EC 2.3.1.16
   CoA + cis-dihydrodiol derivative of phenylacetyl-CoA + H2O -> Acetyl-CoA + 3-hydroxyadipyl-CoA  (cytoplasm)

13. Phenylalanine Transaminase, EC 2.6.1.1, 2.6.1.42, 2.6.1.5, 2.6.1.57, 2.6.1.58, 2.6.1.9
   2-Oxoglutarate + L-phenylalanine <-> L-glutamate + keto-phenylpyruvate  (cytoplasm)
   Genes: Paeniclostridium_sordellii_R28058__.RAST.CDS.2563

Subsystem: Phenylalanine metabolism